Pathway: Bacterial chemotaxis - Mixta calida
KEGG pathway pcd02030
Organism: Mixta calida (Prokaryotes > Bacteria > Enterobacteria > Mixta)
Derived from the reference map by orthology, which does not show that the pathway is active here.
Class: Cellular Processes > Cell motility

Chemotaxis is the process by which cells sense chemical gradients in their environment and then move towards more favorable conditions. In chemotaxis, events at the receptors control autophosphorylation of the CheA histidine kinase, and the phosphohistidine is the substrate for the response regulator CheY, which catalyzes the transfer of the phosphoryl group to a conserved aspartate. The resulting CheY-P can interact with the switch mechanism in the motor. This interaction causes a change in behavior, such as in direction or speed of rotation of flagella.

## Interactions and regulation (reference wiring, genes placed by orthology)
C2E16_12645 [cheA]/C2E16_00585 [cheA] activates C2E16_12610 [cheY]/C2E16_00635 [cheY], C2E16_12615 [cheB]/C2E16_00640 [cheB] and C2E16_11025 [cheV] by phosphorylation.
C2E16_12615 [cheB]/C2E16_00640 [cheB] activates and inhibits C2E16_18435 [mcp] group (C2E16_18435 [mcp], C2E16_10705 [mcp], C2E16_06850 [mcp], C2E16_07055 [mcp], C2E16_09545 [mcp], C2E16_14240 [mcp], C2E16_17590 [mcp], C2E16_09210 [mcp], C2E16_12625 [tsr], C2E16_10470 [tsr], C2E16_12630 [tsr], C2E16_12635 [tsr], C2E16_04380 [tsr], C2E16_13220 [tsr], C2E16_00555 [tsr], C2E16_00465 [tar], C2E16_13150 [trg], C2E16_18995 [trg]) and C2E16_03485 [aer] by demethylation.
C2E16_03485 [aer] activates the complex of C2E16_12640 [cheW]/C2E16_00590 [cheW] + C2E16_12645 [cheA]/C2E16_00585 [cheA].
C2E16_18435 [mcp] group activates the complex of C2E16_12640 [cheW]/C2E16_00590 [cheW] + C2E16_12645 [cheA]/C2E16_00585 [cheA].
C2E16_12610 [cheY]/C2E16_00635 [cheY] acts indirectly on the complex of C2E16_13120 [fliN]/C2E16_00695 [fliN] + C2E16_13115 [fliM]/C2E16_00690 [fliM] + C2E16_13085 [fliG].
The complex of C2E16_13120 [fliN]/C2E16_00695 [fliN] + C2E16_13115 [fliM]/C2E16_00690 [fliM] + C2E16_13085 [fliG] acts indirectly on the complex of motA + C2E16_12650 [motB]/C2E16_00580 [motB].
C2E16_12620 [cheR]/C2E16_00645 [cheR] activates and inhibits C2E16_18435 [mcp] group and C2E16_03485 [aer] by methylation.
C2E16_00630 [cheZ]/C2E16_12605 [cheZ] inhibits C2E16_12610 [cheY]/C2E16_00635 [cheY] by dephosphorylation.
C2E16_13120 [fliN]/C2E16_00695 [fliN] inhibits C2E16_12610 [cheY]/C2E16_00635 [cheY] by dephosphorylation.
Maltose activates C2E16_19195 [malE].
C2E16_19195 [malE] activates C2E16_00465 [tar].
C2E16_00465 [tar] activates the complex of C2E16_12640 [cheW]/C2E16_00590 [cheW] + C2E16_12645 [cheA]/C2E16_00585 [cheA].
D-Ribose activates C2E16_00065 [rbsB].
C2E16_00065 [rbsB] activates C2E16_13150 [trg]/C2E16_18995 [trg].
C2E16_13150 [trg]/C2E16_18995 [trg] activates the complex of C2E16_12640 [cheW]/C2E16_00590 [cheW] + C2E16_12645 [cheA]/C2E16_00585 [cheA].
D-Galactose activates C2E16_14000 [mglB].
C2E16_14000 [mglB] activates C2E16_13150 [trg]/C2E16_18995 [trg].
Dipeptide activates C2E16_00960 [dppA]/C2E16_10680 [dppA].
Serine activates C2E16_12625 [tsr] group (C2E16_12625 [tsr], C2E16_10470 [tsr], C2E16_12630 [tsr], C2E16_12635 [tsr], C2E16_04380 [tsr], C2E16_13220 [tsr], C2E16_00555 [tsr]).
C2E16_12625 [tsr] group activates the complex of C2E16_12640 [cheW]/C2E16_00590 [cheW] + C2E16_12645 [cheA]/C2E16_00585 [cheA].
L-Aspartate activates C2E16_00465 [tar].

## Genes
C2E16_18435: methyl-accepting chemotaxis protein [K03406]
C2E16_10705: methyl-accepting chemotaxis protein [K03406]
C2E16_06850: methyl-accepting chemotaxis protein [K03406]
C2E16_07055: methyl-accepting chemotaxis protein [K03406]
C2E16_09545: methyl-accepting chemotaxis protein [K03406]
C2E16_14240: chemotaxis protein [K03406]
C2E16_17590: PAS domain S-box protein [K03406]
C2E16_09210: HAMP domain-containing protein [K03406]
C2E16_12625: methyl-accepting chemotaxis protein II [K05874]
C2E16_10470: methyl-accepting chemotaxis protein II [K05874]
C2E16_12630: methyl-accepting chemotaxis protein II [K05874]
C2E16_12635: methyl-accepting chemotaxis protein [K05874]
C2E16_04380: HAMP domain-containing protein [K05874]
C2E16_13220: HAMP domain-containing protein [K05874]
C2E16_00555: methyl-accepting chemotaxis protein [K05874]
C2E16_00465: methyl-accepting chemotaxis protein I (serine chemoreceptor protein) [K05875]
C2E16_13150: HAMP domain-containing protein [K05876]
C2E16_18995: methyl-accepting chemotaxis protein [K05876]
C2E16_03485: PAS domain S-box protein [K03776]
C2E16_19195: maltose/maltodextrin ABC transporter substrate-binding protein MalE [K10108]
C2E16_00065: ribose ABC transporter substrate-binding protein RbsB [K10439]
C2E16_14000: galactose/glucose ABC transporter substrate-binding protein MglB [K10540]
C2E16_00960: ABC transporter substrate-binding protein [K12368]
C2E16_10680: ABC transporter substrate-binding protein [K12368]
C2E16_12645: chemotaxis protein CheA [K03407; EC 2.7.13.3]
C2E16_00585: chemotaxis protein CheA [K03407; EC 2.7.13.3]
C2E16_12640: chemotaxis protein CheW [K03408]
C2E16_00590: chemotaxis protein CheW [K03408]
C2E16_12610: chemotaxis protein CheY [K03413]
C2E16_00635: chemotaxis protein CheY [K03413]
C2E16_00630: protein phosphatase CheZ [K03414]
C2E16_12605: protein phosphatase CheZ [K03414]
C2E16_12615: chemotaxis response regulator protein-glutamate methylesterase [K03412; EC 3.1.1.61, 3.5.1.44]
C2E16_00640: chemotaxis response regulator protein-glutamate methylesterase [K03412; EC 3.1.1.61, 3.5.1.44]
C2E16_11025: chemotaxis protein CheV [K03415]
C2E16_12620: protein-glutamate O-methyltransferase CheR [K00575; EC 2.1.1.80]
C2E16_00645: chemotaxis protein-glutamate O-methyltransferase [K00575; EC 2.1.1.80]
C2E16_13085: flagellar motor switch protein FliG [K02410]
C2E16_13115: flagellar motor switch protein FliM [K02416]
C2E16_00690: flagellar motor switch protein FliM [K02416]
C2E16_13120: flagellar motor switch protein FliN [K02417]
C2E16_00695: flagellar motor switch protein FliN [K02417]
motA (C2E16_12655): flagellar motor stator protein MotA [K02556]
motA (C2E16_00575): flagellar motor stator protein MotA [K02556]
C2E16_12650: motility protein MotB [K02557]
C2E16_00580: motility protein MotB [K02557]
